Organism: Rattus norvegicus (translated from human by orthology)

Regulation collected from pathway and interaction resources:
A0A8I5ZMQ8 induces transcription of [this gene product] [DoRothEA-A, JASPAR, ORegAnno, PAZAR, DoRothEA confidence A; PMID 22951020]

Target: A0A8I6A4P8
Identifier: A0A8I6A4P8